Organism: Brassica rapa
Source: MapMan bin assignment (PLAZA 5.0)

Genes assigned to this bin (2):
- BraA05t21026Z
- BraA08t32536Z

MapMan bin: Protein translocation > endoplasmic reticulum > co-translational insertion system > SRP (signal recognition particle) complex > component SRP19
Identifier: 23.3.1.1.1
Parent bin: Protein translocation > endoplasmic reticulum > co-translational insertion system > SRP (signal recognition particle) complex
